Monobactam biosynthesis - Paracoccidioides lutzii Pb01
KEGG pathway pbl00261
Organism: Paracoccidioides lutzii Pb01 (Eukaryotes > Fungi > Ascomycetes > Eurotiomycetes)
Genes are placed on KEGG's reference pathway by orthology. The organism may not use every step.
Only part of this genome's gene assignments is listed here.
Class: Metabolism > Biosynthesis of other secondary metabolites

Reactions
* L-Aspartate => 4-Phospho-L-aspartate. ATP + L-Aspartate <=> ADP + 4-Phospho-L-aspartate (R00480, EC 2.7.2.4). Catalysed by aspartate kinase: PAAG_07390 (PAAG_12388).
* Sulfate => Adenylyl sulfate. ATP + Sulfate <=> Diphosphate + Adenylyl sulfate (R00529, EC 2.7.7.4). Catalysed by sulfate adenylyltransferase: PAAG_05929.

Other genes on the map
* PAAG_08065: aspartate-semialdehyde dehydrogenase [K00133; EC 1.2.1.11]
